One subsystem of Paraburkholderia_fungorum_MAG_05__testmultiplegenomes_RAST_fbamodel_SEED_model (TheMEMOLab/SalmonMicrobialGenomeAtlas_SMGA), a genome-scale metabolic model of Paraburkholderia fungorum: 38 reactions and 40 genes.
The model file names no subsystems; reactions are grouped by the subsystem or pathway that their identifiers have in BiGG, VMH, KEGG or MetaCyc, so a group may be only a fragment of its pathway.

- Protoporphyrin + Fe2+ <-> Heme + 2 H+ in the cytosol_0. protoheme ferro lyase protoporphyrin forming (EC 4.99.1.1), encoded by Paraburkholderia_fungorum_MAG_05__testmultiplegenomes.RAST.CDS.5987 or Paraburkholderia_fungorum_MAG_05__testmultiplegenomes.RAST.CDS.6232.
- H2O + Heme + Farnesyldiphosphate -> PPi + H+ + hemeO in the cytosol_0. protoheme IX farnesyltransferase (EC 2.5.1.-), encoded by Paraburkholderia_fungorum_MAG_05__testmultiplegenomes.RAST.CDS.8277.
- 4 H+ + UroporphyrinogenI -> 4 CO2 + CoproporphyrinogenI in the cytosol_0. Uroporphyrinogen I carboxy-lyase (EC 4.1.1.37), encoded by Paraburkholderia_fungorum_MAG_05__testmultiplegenomes.RAST.CDS.6971.
- S-Adenosyl-L-methionine + Precorrin 2 <-> S-Adenosyl-homocysteine + H+ + Precorrin 3A in the cytosol_0. S-Adenosyl-L-methionine:precorrin-4 C20-methyltransferase (EC 2.1.1.130), encoded by Paraburkholderia_fungorum_MAG_05__testmultiplegenomes.RAST.CDS.3372.
- H2O + S-Adenosyl-L-methionine + Precorrin 5 <-> S-Adenosyl-homocysteine + Acetate + 2 H+ + Precorrin 6A in the cytosol_0. Precorrin 5 <=> Precorrin 6X (EC 2.1.1.152), encoded by Paraburkholderia_fungorum_MAG_05__testmultiplegenomes.RAST.CDS.1966.
- S-Adenosyl-L-methionine + Precorrin 4 <-> S-Adenosyl-homocysteine + H+ + Precorrin 5 in the cytosol_0. S-adenosyl-L-methionine:precorrin-4 C11 methyltransferase (EC 2.1.1.133), encoded by Paraburkholderia_fungorum_MAG_05__testmultiplegenomes.RAST.CDS.3367.
- S-Adenosyl-L-methionine + Precorrin 3B <-> S-Adenosyl-homocysteine + 2 H+ + Precorrin 4 in the cytosol_0. S-Adenosyl-L-methionine:precorrin-3B C17-methyltransferase (EC 2.1.1.131), encoded by Paraburkholderia_fungorum_MAG_05__testmultiplegenomes.RAST.CDS.3373.
- NADP + Precorrin 6B <-> NADPH + H+ + Precorrin 6A in the cytosol_0. precorrin-6Y:NADP+ oxidoreductase (EC 1.3.1.54), encoded by Paraburkholderia_fungorum_MAG_05__testmultiplegenomes.RAST.CDS.3368.
- NADH + O2 + 2 H+ + Precorrin 3A -> H2O + NAD + Precorrin 3B in the cytosol_0. precorrin-3A,NADH:oxygen oxidoreductase (20-hydroxylating) (EC 1.14.13.83), encoded by Paraburkholderia_fungorum_MAG_05__testmultiplegenomes.RAST.CDS.3370.
- 2 5-Aminolevulinate -> 2 H2O + H+ + Porphobilinogen in the cytosol_0. 5 aminolevulinate hydro lyase adding 5 aminolevulinate and cyclizing porphobilinogen forming (EC 4.2.1.24), encoded by Paraburkholderia_fungorum_MAG_05__testmultiplegenomes.RAST.CDS.938.
- H2O + 4 Porphobilinogen -> 4 NH3 + Hydroxymethylbilane in the cytosol_0. porphobilinogen 4 2 carboxyethyl 3 carboxymethylpyrrol 2 ylmethyltransferase hydrolysing (EC 2.5.1.61, 4.3.1.8), encoded by Paraburkholderia_fungorum_MAG_05__testmultiplegenomes.RAST.CDS.1344.
- Hydroxymethylbilane <-> H2O + UroporphyrinogenIII in the cytosol_0. Hydroxymethylbilane hydro-lyase(cyclizing) (EC 4.2.1.75), encoded by Paraburkholderia_fungorum_MAG_05__testmultiplegenomes.RAST.CDS.1345.
- 4 H+ + UroporphyrinogenIII -> 4 CO2 + CoproporphyrinogenIII in the cytosol_0. Uroporphyrinogen-III carboxy-lyase (EC 4.1.1.37), encoded by Paraburkholderia_fungorum_MAG_05__testmultiplegenomes.RAST.CDS.6971.
- 2 S-Adenosyl-L-methionine + CoproporphyrinogenIII -> 2 CO2 + 2 L-Methionine + ProtoporphyrinogenIX + 2 5'-Deoxyadenosine in the cytosol_0. coproporphyrinogen III S adenosyl L methionine oxidoreductasedecarboxylating (EC 1.3.98.3, 1.3.99.22), encoded by Paraburkholderia_fungorum_MAG_05__testmultiplegenomes.RAST.CDS.4973.
- O2 + 2 H+ + CoproporphyrinogenIII -> 2 H2O + 2 CO2 + ProtoporphyrinogenIX in the cytosol_0. Coproporphyrinogen:oxygen oxidoreductase(decarboxylating) (EC 1.3.3.3), encoded by Paraburkholderia_fungorum_MAG_05__testmultiplegenomes.RAST.CDS.8382.
- H+ + L-Threonine phosphate -> CO2 + (R)-1-Aminopropan-2-yl phosphate in the cytosol_0. L-threonine-O-3-phosphate carboxy-lyase (EC 4.1.1.81), encoded by Paraburkholderia_fungorum_MAG_05__testmultiplegenomes.RAST.CDS.1275.
- ATP + (R)-1-Aminopropan-2-yl phosphate + Adenosylcobyric acid -> ADP + Phosphate + H+ + Adenosyl cobinamide phosphate in the cytosol_0. adenosylcobyric acid:(R)-1-aminopropan-2-yl phosphate ligase (EC 6.3.1.10), encoded by Paraburkholderia_fungorum_MAG_05__testmultiplegenomes.RAST.CDS.1276.
- GTP + Adenosyl cobinamide phosphate -> PPi + H+ + Adenosylcobinamide-GDP in the cytosol_0. Adenosyl cobinamide phosphate guanyltransferase (EC 2.7.7.62), encoded by Paraburkholderia_fungorum_MAG_05__testmultiplegenomes.RAST.CDS.1277.
- alpha-Ribazole + Adenosylcobinamide-GDP <-> H+ + GMP + Calomide in the cytosol_0. Adenosylcobalamin 5'-phosphate synthase (EC 2.7.8.26), encoded by Paraburkholderia_fungorum_MAG_05__testmultiplegenomes.RAST.CDS.1271.
- 5-Aminolevulinate <-> L-Glutamate1-semialdehyde in the cytosol_0. (S)-4-Amino-5-oxopentanoate 4,5-aminomutase (EC 5.4.3.8), encoded by Paraburkholderia_fungorum_MAG_05__testmultiplegenomes.RAST.CDS.4925.
- 2 S-Adenosyl-L-methionine + Precorrin 6B -> CO2 + 2 S-Adenosyl-homocysteine + 2 H+ + Precorrin 8 in the cytosol_0. S Adenosyl L methionine 1 precorrin 6Y C5 15 methyltransferase C 12 decarboxylating (EC 2.1.1.132), encoded by Paraburkholderia_fungorum_MAG_05__testmultiplegenomes.RAST.CDS.3369.
- 3 H+ + Precorrin 8 <-> Hydrogenobyrinate in the cytosol_0. Precorrin 8X 11,12-methylmutase (EC 5.4.1.2, 5.4.99.61), encoded by Paraburkholderia_fungorum_MAG_05__testmultiplegenomes.RAST.CDS.3371.
- H2O + ATP + Co2+ + Hydrogenobyrinate diamide -> ADP + Phosphate + 2 H+ + Cob(II)yrinate diamide in the cytosol_0. hydrogenobyrinic-acid-a,c-diamide:cobalt cobalt-ligase (ADP-forming) (EC 6.6.1.2), encoded by (Paraburkholderia_fungorum_MAG_05__testmultiplegenomes.RAST.CDS.7833 or Paraburkholderia_fungorum_MAG_05__testmultiplegenomes.RAST.CDS.3317) or Paraburkholderia_fungorum_MAG_05__testmultiplegenomes.RAST.CDS.6204 or (Paraburkholderia_fungorum_MAG_05__testmultiplegenomes.RAST.CDS.3316 or Paraburkholderia_fungorum_MAG_05__testmultiplegenomes.RAST.CDS.7832).
- FMNH2 + 2 Cob(II)yrinate diamide <-> FMN + 3 H+ + 2 Cob(I)yrinate diamide in the cytosol_0. cob(II)yrinic acid-a,c-diamide:FMN oxidoreductase (EC 1.16.8.1), encoded by Paraburkholderia_fungorum_MAG_05__testmultiplegenomes.RAST.CDS.671 or Paraburkholderia_fungorum_MAG_05__testmultiplegenomes.RAST.CDS.8734 or Paraburkholderia_fungorum_MAG_05__testmultiplegenomes.RAST.CDS.1867.
- ATP + H+ + Cob(I)yrinate diamide -> Triphosphate + Adenosyl cobyrinate diamide in the cytosol_0. ATP:cob(I)yrinic acid-a,c-diamide Cobeta-adenosyltransferase (EC 2.5.1.17), encoded by Paraburkholderia_fungorum_MAG_05__testmultiplegenomes.RAST.CDS.6246 or Paraburkholderia_fungorum_MAG_05__testmultiplegenomes.RAST.CDS.6201.
- 4 H2O + 4 ATP + 4 L-Glutamine + Adenosyl cobyrinate diamide -> 4 ADP + 4 Phosphate + 4 L-Glutamate + 4 H+ + Adenosylcobyric acid in the cytosol_0. adenosylcobyric acid synthase (glutamine-hydrolysing) (EC 6.3.5.10), encoded by Paraburkholderia_fungorum_MAG_05__testmultiplegenomes.RAST.CDS.1278.
- ATP + 1-Aminopropan-2-ol + Adenosylcobyric acid -> ADP + Phosphate + H+ + Adenosyl cobinamide in the cytosol_0. adenosylcobyric acid:(R)-1-aminopropan-2-ol ligase (ADP-forming) (EC 6.3.1.10), encoded by Paraburkholderia_fungorum_MAG_05__testmultiplegenomes.RAST.CDS.1276.
- ATP + Adenosyl cobinamide -> ADP + H+ + Adenosyl cobinamide phosphate in the cytosol_0. Adenosyl cobinamide kinase (EC 2.7.1.156), encoded by Paraburkholderia_fungorum_MAG_05__testmultiplegenomes.RAST.CDS.1277.
- GTP + Adenosyl cobinamide -> GDP + H+ + Adenosyl cobinamide phosphate in the cytosol_0. rxn04413 (EC 2.7.1.156), encoded by Paraburkholderia_fungorum_MAG_05__testmultiplegenomes.RAST.CDS.1277.
- ATP + H+ + Cobinamide -> Triphosphate + Adenosyl cobinamide in the cytosol_0. ATP:cobinamide Cobeta-adenosyltransferase (EC 2.5.1.17), encoded by Paraburkholderia_fungorum_MAG_05__testmultiplegenomes.RAST.CDS.6246 or Paraburkholderia_fungorum_MAG_05__testmultiplegenomes.RAST.CDS.6201 or Paraburkholderia_fungorum_MAG_05__testmultiplegenomes.RAST.CDS.6246 or Paraburkholderia_fungorum_MAG_05__testmultiplegenomes.RAST.CDS.6201.
- ATP + Cbl -> Calomide + Triphosphate in the cytosol_0. ATP:cob(I)alamin Co-beta-adenosyltransferase (EC 2.5.1.17), encoded by Paraburkholderia_fungorum_MAG_05__testmultiplegenomes.RAST.CDS.6246 or Paraburkholderia_fungorum_MAG_05__testmultiplegenomes.RAST.CDS.6201.
- 2 H2O + 2 ATP + 2 L-Glutamine + Cobyrinate -> 2 ADP + 2 Phosphate + 2 L-Glutamate + 2 H+ + Cob(II)yrinate diamide in the cytosol_0. cobyrinate L glutamine amido ligase ADP forming (EC 6.3.5.11), encoded by Paraburkholderia_fungorum_MAG_05__testmultiplegenomes.RAST.CDS.6200.
- O2 + 4 H+ + 4 Fe2+ -> 2 H2O + 4 fe3 in the cytosol_0. Fe(II):oxygen oxidoreductase (EC 1.16.3.1), encoded by Paraburkholderia_fungorum_MAG_05__testmultiplegenomes.RAST.CDS.1164 or Paraburkholderia_fungorum_MAG_05__testmultiplegenomes.RAST.CDS.7397 or Paraburkholderia_fungorum_MAG_05__testmultiplegenomes.RAST.CDS.3559.
- Nicotinate ribonucleotide + Dimethylbenzimidazole <-> H+ + Niacin + alpha-Ribazole 5'-phosphate in the cytosol_0. Nicotinate nucleotide dimethylbenzimidazole phospho D ribosyltransferase (EC 2.4.2.21), encoded by Paraburkholderia_fungorum_MAG_05__testmultiplegenomes.RAST.CDS.1270.
- H2O + alpha-Ribazole 5'-phosphate -> Phosphate + alpha-Ribazole in the cytosol_0. alpha-ribazole 5-phosphate phosphatase (EC 3.1.3.73), encoded by Paraburkholderia_fungorum_MAG_05__testmultiplegenomes.RAST.CDS.1272.
- NAD + Precorrin 2 -> Sirohydrochlorin + 2 H+ + NADH in the cytosol_0. S-Adenosyl-L-methionine:uroporphyrin-III C-methyltransferase (EC 1.3.1.76), encoded by unknown gene.
- Co2+ + Sirohydrochlorin <-> 2 H+ + Cobalt-precorrin 2 in the cytosol_0. sirohydrochlorin cobalt-lyase (EC 4.99.1.3), encoded by Paraburkholderia_fungorum_MAG_05__testmultiplegenomes.RAST.CDS.1252.
- Fe2+ + Sirohydrochlorin -> Siroheme + 2 H+ in the cytosol_0. S-Adenosyl-L-methionine:uroporphyrin-III C-methyltransferase (EC 4.99.1.4), encoded by unknown gene.

Subsystem: Porphyrin and chlorophyll metabolism